Pathway: Propanoate metabolism - Rufibacter sp. DG15C
KEGG pathway rud00640
Organism: Rufibacter sp. DG15C (Prokaryotes > Bacteria > Bacteroidota > Rufibacter)
Genes are placed on KEGG's reference pathway by orthology. The organism may not use every step.
Class: Metabolism > Carbohydrate metabolism

[Propanoyl-CoA metabolism, propanoyl-CoA => succinyl-CoA (module M00741, partly present)]
1. Propanoyl-CoA => (S)-Methylmalonyl-CoA. ATP + Propanoyl-CoA + HCO3- <=> ADP + Orthophosphate + (S)-Methylmalonyl-CoA (R01859, EC 6.4.1.3). Catalysed by propionyl-CoA carboxylase beta subunit: TH61_01670.
2. (S)-Methylmalonyl-CoA <=> (R)-Methylmalonyl-CoA. (R)-Methylmalonyl-CoA <=> (S)-Methylmalonyl-CoA (R02765, EC 5.1.99.1). Catalysed by methylmalonyl-CoA/ethylmalonyl-CoA epimerase: TH61_00745.
3. (R)-Methylmalonyl-CoA <=> Succinyl-CoA (R00833, EC 5.4.99.2). Catalysed by methylmalonyl-CoA mutase: TH61_02075, TH61_02090.

[Further reactions]
- Propenoyl-CoA <=> 3-Hydroxypropionyl-CoA. 3-Hydroxypropionyl-CoA <=> Propenoyl-CoA + H2O (R03045, EC 4.2.1.17). Catalysed by enoyl-CoA hydratase: TH61_02240.
- (Z)-But-2-ene-1,2,3-tricarboxylate <=> (2S,3R)-3-Hydroxybutane-1,2,3-tricarboxylate. (2S,3R)-3-Hydroxybutane-1,2,3-tricarboxylate <=> (Z)-But-2-ene-1,2,3-tricarboxylate + H2O (R04425, EC 4.2.1.99). Catalysed by aconitate hydratase A / 2-methylisocitrate dehydratase: TH61_17660.
- Propanoyl-CoA <=> Propionyladenylate. Propionyladenylate + CoA <=> AMP + Propanoyl-CoA (R00926, EC 6.2.1.1). Catalysed by acetyl-CoA synthetase: TH61_02410.
- Propionyladenylate <=> Propanoate. ATP + Propanoate <=> Diphosphate + Propionyladenylate (R01354, EC 6.2.1.1). Catalysed by acetyl-CoA synthetase: TH61_02410.
- Thiamin diphosphate + 2-Oxobutanoate => 2-(alpha-Hydroxypropyl)thiamine diphosphate. 2-Oxobutanoate + Thiamin diphosphate <=> 2-(alpha-Hydroxypropyl)thiamine diphosphate + CO2 (R10996, EC 1.2.4.4). Catalysed by 2-oxoisovalerate dehydrogenase E1 component: TH61_04670, TH61_15030.
- 2-(alpha-Hydroxypropyl)thiamine diphosphate + Enzyme N6-(lipoyl)lysine <=> Enzyme N6-(S-propyldihydrolipoyl)lysine + Thiamin diphosphate (R10997, EC 1.2.4.4). Catalysed by 2-oxoisovalerate dehydrogenase E1 component: TH61_04670, TH61_15030.
- Enzyme N6-(dihydrolipoyl)lysine => Enzyme N6-(lipoyl)lysine. Enzyme N6-(dihydrolipoyl)lysine + NAD+ <=> Enzyme N6-(lipoyl)lysine + NADH + H+ (R07618, EC 1.8.1.4). Catalysed by dihydrolipoyl dehydrogenase: TH61_04510, TH61_05465, TH61_11930.
- Acetyl-CoA => Malonyl-CoA. ATP + Acetyl-CoA + HCO3- <=> ADP + Orthophosphate + Malonyl-CoA (R00742, EC 6.4.1.2). Catalysed by acetyl-CoA carboxylase, biotin carboxylase subunit: TH61_13285; acetyl-CoA carboxylase carboxyl transferase subunit alpha: TH61_15435; acetyl-CoA carboxylase biotin carboxyl carrier protein: TH61_13290.
- Succinate <=> Succinyl-CoA. ATP + Succinate + CoA <=> ADP + Orthophosphate + Succinyl-CoA (R00405, EC 6.2.1.5). Catalysed by succinyl-CoA synthetase alpha subunit: TH61_03380; succinyl-CoA synthetase beta subunit: sucC (TH61_17545).
